# Photosynthesis > photophosphorylation > photosystem II > photosynthetic acclimation > non-photochemical quenching (NPQ) > qE/qZ-type quenching > xanthophyll cycle > zeaxanthin epoxidase (ZEP)

Organism: Musa acuminata
Source: MapMan bin assignment (PLAZA 5.0)

Genes assigned to this bin (1):
- Ma07_g20270

Identifier: 1.1.1.5.3.1.2.2
Parent bin: Photosynthesis > photophosphorylation > photosystem II > photosynthetic acclimation > non-photochemical quenching (NPQ) > qE/qZ-type quenching > xanthophyll cycle
